# Glutathione metabolism - Triplophysa dalaica
KEGG pathway tdw00480
Organism: Triplophysa dalaica (Eukaryotes > Animals > Fishes > Cypriniformes)
The steps and any description are KEGG's general ones. This genome's genes are matched to them by orthology.
Class: Metabolism > Metabolism of other amino acids

Glutathione biosynthesis, glutamate => glutathione (module M00118, complete in this genome):
Step 1: L-Glutamate => gamma-L-Glutamyl-L-cysteine. ATP + L-Glutamate + L-Cysteine <=> ADP + Orthophosphate + gamma-L-Glutamyl-L-cysteine (R00894, EC 6.3.2.2). Catalysed by glutamate---cysteine ligase catalytic subunit: gclc (130432125); glutamate---cysteine ligase regulatory subunit: gclm (130407313).
Step 2: gamma-L-Glutamyl-L-cysteine => Glutathione. ATP + gamma-L-Glutamyl-L-cysteine + Glycine <=> ADP + Orthophosphate + Glutathione (R00497, EC 6.3.2.3). Catalysed by glutathione synthase: 130409441, gss (130409815).

Further reactions:
- gamma-L-Glutamyl-L-cysteine => L-Cysteine + 5-Oxoproline. gamma-L-Glutamyl-L-cysteine <=> 5-Oxoproline + L-Cysteine (R02743, EC 4.3.2.9). Catalysed by gamma-glutamylcyclotransferase: ggcta (130415264), ggctb (130432758).
- 5-Oxoproline => L-Glutamate. ATP + 5-Oxoproline + 2 H2O <=> ADP + Orthophosphate + L-Glutamate (R00251, EC 3.5.2.9). Catalysed by 5-oxoprolinase (ATP-hydrolysing): oplah (130439064).
- NADPH + Glutathione disulfide => NADP+ + Glutathione. 2 Glutathione + NADP+ <=> Glutathione disulfide + NADPH + H+ (R00115, EC 1.8.1.7). Catalysed by glutathione reductase (NADPH): gsr (130437625).
- Glutathione => Glutathione disulfide. Hydrogen peroxide + 2 Glutathione <=> Glutathione disulfide + 2 H2O (R00274, EC 1.11.1.9). Catalysed by glutathione peroxidase: gpx8 (130407053), gpx7 (130409838), gpx1a (130410331), gpx1b (130424561), gpx2 (130436772), gpx3 (130437900), gpx9 (130438818).
- Glutathione => Cys-Gly + L-Glutamate. Glutathione + H2O <=> Cys-Gly + L-Glutamate (R00494, EC 3.4.19.13). Catalysed by gamma-glutamyltranspeptidase / glutathione hydrolase: 130409192, si:ch73-337l15.2 (130419617); gamma-glutamyltranspeptidase / glutathione hydrolase / leukotriene-C4 hydrolase: ggt1b (130411292), ggt5b (130412235), 130437304, 130437316, ggt5a (130440391), ggt1a (130440410).
- Cys-Gly => Glycine + L-Cysteine. Cys-Gly + H2O <=> L-Cysteine + Glycine (R00899, EC 3.4.11.1, 3.4.11.2). Catalysed by leucyl aminopeptidase: zgc:152830 (130440152); aminopeptidase N: anpepb.1 (130414130), 130414519, 130426201, anpepa (130427095); cytosol aminopeptidase: lap3 (130435726).
- Glutathione + L-Amino acid => (5-L-Glutamyl)-L-amino acid + Cys-Gly. Glutathione + L-Amino acid <=> Cys-Gly + (5-L-Glutamyl)-L-amino acid (R01262, EC 2.3.2.2). Catalysed by gamma-glutamyltranspeptidase / glutathione hydrolase: 130409192, si:ch73-337l15.2; gamma-glutamyltranspeptidase / glutathione hydrolase / leukotriene-C4 hydrolase: ggt1b, ggt5b, 130437304, 130437316, ggt5a, ggt1a.
- (5-L-Glutamyl)-L-amino acid <=> 5-Oxoproline + L-Amino acid (R03749, EC 4.3.2.9). Catalysed by gamma-glutamylcyclotransferase: ggcta, ggctb.
- Glutathione => Glutathione disulfide. Insulin + 2 Glutathione <=> Reduced insulin + Glutathione disulfide (R02824, EC 1.8.4.2). Catalysed by protein-disulfide reductase (glutathione): txndc12 (130417753).
- Glutathione => Glutathione disulfide. Lipid hydroperoxide + 2 Glutathione <=> Lipid + Glutathione disulfide + 2 H2O (R03167, EC 1.11.1.12). Catalysed by phospholipid-hydroperoxide glutathione peroxidase: gpx4b (130418275), gpx4a (130430621).
- RX + Glutathione => R-S-Glutathione. RX + Glutathione <=> Halide + R-S-Glutathione (R03522, EC 2.5.1.18). Catalysed by glutathione S-transferase: gsto2 (130431616); glutathione S-transferase kappa 1: gstk1 (130432618); glutathione transferase: lancl1 (130414227).
- R-S-Glutathione => R-S-Cysteinylglycine + L-Glutamate. R-S-Glutathione + H2O <=> R-S-Cysteinylglycine + L-Glutamate (R03916, EC 2.3.2.2). Catalysed by gamma-glutamyltranspeptidase / glutathione hydrolase: 130409192, si:ch73-337l15.2; gamma-glutamyltranspeptidase / glutathione hydrolase / leukotriene-C4 hydrolase: ggt1b, ggt5b, 130437304, 130437316, ggt5a, ggt1a.
- R-S-Cysteinylglycine => S-Substituted L-cysteine + Glycine. R-S-Cysteinylglycine + H2O <=> S-Substituted L-cysteine + Glycine (R04951, EC 3.4.11.1, 3.4.11.2). Catalysed by leucyl aminopeptidase: zgc:152830; aminopeptidase N: anpepb.1, 130414519, 130426201, anpepa; cytosol aminopeptidase: lap3.
- S-Substituted L-cysteine + Acetyl-CoA => S-Substituted N-acetyl-L-cysteine. Acetyl-CoA + S-Substituted L-cysteine <=> CoA + S-Substituted N-acetyl-L-cysteine (R04950, EC 2.3.1.80). Catalysed by N-acetyltransferase 8: nat8l2 (130424850), 130424911, nat8 (130431797).
- Glutathione => Glutathione disulfide. Protein dithiol + Glutathione disulfide <=> Protein disulfide + 2 Glutathione (R03915, EC 1.8.4.2). Catalysed by protein-disulfide reductase (glutathione): txndc12.
- Glutathione <=> Cys-Gly + 5-Oxoproline (R11861, EC 4.3.2.7). Catalysed by glutathione-specific gamma-glutamylcyclotransferase: chac1 (130434388), chac2 (130438601).
- Glutathione => Glutathione disulfide. 2 Glutathione + ROOH <=> Glutathione disulfide + H2O + ROH (R12578, EC 1.11.1.27). Catalysed by peroxiredoxin 6: prdx6 (130434879).
- Spermidine => Spermine. S-Adenosylmethioninamine + Spermidine <=> 5'-Methylthioadenosine + Spermine (R02869, EC 2.5.1.22). Catalysed by spermine synthase: sms (130407682).
- Tryparedoxin => Tryparedoxin disulfide. 2'-Deoxyribonucleoside diphosphate + Tryparedoxin disulfide + H2O <=> Ribonucleoside diphosphate + Tryparedoxin (R08363, EC 1.17.4.1). Catalysed by ribonucleoside-diphosphate reductase subunit M1: rrm1 (130408329); ribonucleoside-diphosphate reductase subunit M2: 130434966.
- Trypanothione => Trypanothione disulfide. 2'-Deoxyribonucleoside diphosphate + Trypanothione disulfide + H2O <=> Ribonucleoside diphosphate + Trypanothione (R08364, EC 1.17.4.1). Catalysed by ribonucleoside-diphosphate reductase subunit M1: rrm1; ribonucleoside-diphosphate reductase subunit M2: 130434966.
- NADP+ => NADPH. Isocitrate + NADP+ <=> 2-Oxoglutarate + CO2 + NADPH + H+ (R00267, EC 1.1.1.42). Catalysed by isocitrate dehydrogenase: idh1 (130427914), idh2 (130435495).
- NADP+ => NADPH. 6-Phospho-D-gluconate + NADP+ <=> D-Ribulose 5-phosphate + CO2 + NADPH + H+ (R01528, EC 1.1.1.44). Catalysed by 6-phosphogluconate dehydrogenase: pgd (130409637).
- NADP+ => NADPH. beta-D-Glucose 6-phosphate + NADP+ <=> D-Glucono-1,5-lactone 6-phosphate + NADPH + H+ (R02736, EC 1.1.1.363, 1.1.1.49). Catalysed by glucose-6-phosphate 1-dehydrogenase: g6pd (130409413).
- L-Ornithine => Putrescine. L-Ornithine <=> Putrescine + CO2 (R00670, EC 4.1.1.17). Catalysed by ornithine decarboxylase: odc1 (130437268).
- Putrescine => Spermidine. S-Adenosylmethioninamine + Putrescine <=> 5'-Methylthioadenosine + Spermidine (R01920, EC 2.5.1.16). Catalysed by spermidine synthase: srm (130409376).
- Cadaverine => Aminopropylcadaverine. S-Adenosylmethioninamine + Cadaverine <=> 5'-Methylthioadenosine + Aminopropylcadaverine (R08359, EC 2.5.1.16). Catalysed by spermidine synthase: srm.

Modules complete in this genome:
- Glutathione biosynthesis, glutamate => glutathione (M00118)
